Organism: Aquifex aeolicus VF5. Proteins placed by automatic annotation (unreviewed entries).

Member: dTDP-4-dehydrorhamnose reductase (EC 1.1.1.133). Genes: spsK (aq_518, O66803)
  dTDP-beta-L-rhamnose + NADP(+) = dTDP-4-dehydro-beta-L-rhamnose + NADPH + H(+) [RHEA:21796]

Pathway: dTDP-L-rhamnose biosynthesis (carbohydrate biosynthesis) in Aquifex aeolicus VF5.
